A KEGG organism pathway
Organism: Sporomusa intestinalis JCM 13218
Derived from the reference map by orthology, which does not show that the pathway is active here.
Only part of this genome's gene assignments is listed here.

Reactions
  Nitrogen => Ammonia. 16 ATP + Nitrogen + 8 Reduced ferredoxin + 8 H+ + 16 H2O <=> 16 Orthophosphate + 16 ADP + 8 Oxidized ferredoxin + 2 Ammonia + Hydrogen (R05185, EC 1.18.6.1). Catalysed by nitrogenase molybdenum-iron protein alpha chain: anfD (JCM13218_38230); nitrogenase iron protein NifH: nifH_2 (JCM13218_11940).

This pathway is Nitrogen metabolism - Sporomusa intestinalis JCM 13218.
KEGG pathway sspr00910
Class: Metabolism > Energy metabolism
